acetaldehyde biosynthesis II

Organism: Dioscorea rotundata
Source: DrotundataCyc enzyme list, placed on PMN pathways by enzyme name (computationally predicted pathway/genome database)

Steps:
1. H+ + pyruvate => acetaldehyde + CO2 (EC 4.1.1.1; RXN-6161)
   enzyme: pyruvate decarboxylase, encoded by DRNTG_13518

Genes (1): DRNTG_13518

Identifier: PWY-6330
Synonyms: PDH-bypass; ligt-dark transition acetaldehyde biosynthesis
Pathway class: Acetaldehyde Biosynthesis; Phytoalexin Biosynthesis
Expected taxonomic range: Viridiplantae
Expected taxonomic range: Viridiplantae
References: PMID 19698964, 16666209, 16665586, 19538397

Summary (from the reference record of this pathway):
Acetaldehyde is one of the products that are released by plants into the atmosphere. This compound is reactive and of immense interest to atmospheric chemists, who are not able to account for large amounts of biogenic acetaldehyde [PMID 19538397]. Two models that explain the biosynthesis of acetaldehyde have been proposed. According to the model depicted here, which is related to light-dark transition, acetaldehyde is produced as a correction for imbalance in the cytosolic and mitochondrial pyruvate concentrations. This pathway premises on the hypothesis that the acetaldehyde is synthesized in the leaf itself by the action of tissue localized pyruvate decarboxylase, which is usually present in the leaf veins and petioles [PMID 19698964]. This pathway is similar to the (pyruvate dehydrogenase) PDH-bypass pathway for acetaldehyde that has been studied in the context of pollen development.
